Short day regulated expression of florigens

Organism: Nicotiana attenuata
Source: Plant Reactome R-NAT-8934108; GO: inflorescence development (GO:0010229)

Inferred computationally, by protein orthology, from the curated rice pathway; names of forms and residue numbers follow that pathway's proteins.

Parent pathway: Inflorescence development

Steps, following the curated links (steps without a link are placed after those that make their inputs):

Reaction 1: Expression of Hd1 under short day photoperiod
Outputs: COL2
Location: nucleoplasm
Leads to: step 2

Reaction 2: Expression of Ghd8 under short day photoperiod
Outputs: NFYB3_0
Location: nucleoplasm
Activated by: COL2

Reaction 3: Homodimerization of HAF1
Reaction: 2 Homologues of HAF1 -> HAF1 homodimer
Location: nucleoplasm
Where:
  Homologues of HAF1 = any of MBR2_3, MBR2_4, RHG1A_4, RHG1A_1
  HAF1 homodimer = complex of 2 Homologues of HAF1

Reaction 4: Binding of HAF1 to Hd1
Reaction: HAF1 homodimer + COL2 -> Hd1:HAF1
Location: nucleoplasm
Catalysed by: HAF1 homodimer, ubiquitin protein ligase activity
Where:
  Hd1:HAF1 = complex of HAF1 homodimer, COL2

Reaction 5: Ubiquitin mediated degradation of Hd1
Reaction: Hd1:HAF1 -> COL2 {ubiquitinylated lysine}
Location: nucleoplasm

Reaction 6: Expression of COL13
Outputs: COL13
Location: nucleoplasm
Activated by: Homologues of PfrB
Where:
  Homologues of PfrB = any of PHYB_0, PHYB_1

Participating genes (9): COL13, COL2, MBR2_3, MBR2_4, NFYB3_0, PHYB_0, PHYB_1, RHG1A_1, RHG1A_4